# Pyruvate metabolism - Vibrio spartinae
KEGG pathway vsr00620
Organism: Vibrio spartinae (Prokaryotes > Bacteria > other Gammaproteobacteria > Vibrio)
Genes are placed on KEGG's reference pathway by orthology. The organism may not use every step.
Class: Metabolism > Carbohydrate metabolism

## Pyruvate oxidation, pyruvate => acetyl-CoA (module M00307, complete in this genome)
1. Pyruvate + Thiamin diphosphate => 2-(alpha-Hydroxyethyl)thiamine diphosphate. Pyruvate + Thiamin diphosphate <=> 2-(alpha-Hydroxyethyl)thiamine diphosphate + CO2 (R00014, EC 1.2.4.1). Catalysed by pyruvate dehydrogenase E1 component: aceE (Vspart_00559).
2. 2-(alpha-Hydroxyethyl)thiamine diphosphate + Enzyme N6-(lipoyl)lysine <=> [Dihydrolipoyllysine-residue acetyltransferase] S-acetyldihydrolipoyllysine + Thiamin diphosphate (R03270, EC 1.2.4.1). Catalysed by pyruvate dehydrogenase E1 component: aceE.
3. [Dihydrolipoyllysine-residue acetyltransferase] S-acetyldihydrolipoyllysine <=> Acetyl-CoA + Enzyme N6-(dihydrolipoyl)lysine. Acetyl-CoA + Enzyme N6-(dihydrolipoyl)lysine <=> CoA + [Dihydrolipoyllysine-residue acetyltransferase] S-acetyldihydrolipoyllysine (R02569, EC 2.3.1.12). Catalysed by pyruvate dehydrogenase E2 component (dihydrolipoyllysine-residue acetyltransferase): aceF (Vspart_00560).
- Alternative to steps 1-3: Pyruvate => Acetyl-CoA. Pyruvate + CoA + NAD+ <=> Acetyl-CoA + CO2 + NADH + H+ (R00209, EC 1.2.1.104). Catalysed by pyruvate dehydrogenase E1 component: aceE; dihydrolipoyl dehydrogenase: lpdA (Vspart_00561); pyruvate dehydrogenase E2 component (dihydrolipoyllysine-residue acetyltransferase): aceF.
4. Enzyme N6-(dihydrolipoyl)lysine <=> Enzyme N6-(lipoyl)lysine. Enzyme N6-(dihydrolipoyl)lysine + NAD+ <=> Enzyme N6-(lipoyl)lysine + NADH + H+ (R07618, EC 1.8.1.4). Catalysed by dihydrolipoyl dehydrogenase: lpdA.

## Further reactions
- Acetyl-CoA + Formate <=> Pyruvate. Acetyl-CoA + Formate <=> CoA + Pyruvate (R00212, EC 2.3.1.54). Catalysed by formate C-acetyltransferase: pflB (Vspart_01328).
- Acetate <=> Acetyl adenylate. ATP + Acetate <=> Diphosphate + Acetyl adenylate (R00316, EC 6.2.1.1). Catalysed by acetyl-CoA synthetase: acs_2 (Vspart_03132).
- Acetyl adenylate <=> Acetyl-CoA. Acetyl adenylate + CoA <=> AMP + Acetyl-CoA (R00236, EC 6.2.1.1). Catalysed by acetyl-CoA synthetase: acs_2.
- Ethanol <=> Acetaldehyde. Ethanol + NADP+ <=> Acetaldehyde + NADPH + H+ (R00746, EC 1.1.1.2). Catalysed by alcohol dehydrogenase (NADP+): adhC2 (Vspart_03785).
- Acetaldehyde <=> Acetyl-CoA. Acetaldehyde + CoA + NAD+ <=> Acetyl-CoA + NADH + H+ (R00228, EC 1.2.1.10). Catalysed by acetaldehyde dehydrogenase / alcohol dehydrogenase: adhE_1 (Vspart_02236).
- Ethanol <=> Acetaldehyde. Ethanol + NAD+ <=> Acetaldehyde + NADH + H+ (R00754, EC 1.1.1.1). Catalysed by S-(hydroxymethyl)glutathione dehydrogenase / alcohol dehydrogenase: frmA (Vspart_00901); acetaldehyde dehydrogenase / alcohol dehydrogenase: adhE_1.

## Compounds on the reference map, across all species
Pyruvate; Acetyl-CoA; Acetate; Oxaloacetate; Succinate; Formate; Thiamin diphosphate; Phosphoenolpyruvate; Malonyl-CoA; Acetaldehyde; Fumarate; (S)-Malate; (S)-Lactate; Acetyl phosphate; (R)-Lactate; Acetoacetyl-CoA; (S)-Lactaldehyde; Ethanol; Methylglyoxal; (R)-Lactaldehyde; (R)-2-Hydroxybutane-1,2,4-tricarboxylate; (R)-2-Ethylmalate; alpha-Isopropylmalate; Acetylenedicarboxylate; (R)-S-Lactoylglutathione; 2-Hydroxyethylenedicarboxylate; 2-(alpha-Hydroxyethyl)thiamine diphosphate; Acetyl adenylate; 2-Propylmalate; Enzyme N6-(lipoyl)lysine; Enzyme N6-(dihydrolipoyl)lysine; [Dihydrolipoyllysine-residue acetyltransferase] S-acetyldihydrolipoyllysine

## Modules complete in this genome
- Phosphate acetyltransferase-acetate kinase pathway, acetyl-CoA => acetate (M00579)
- CAM (Crassulacean acid metabolism), dark (M00168)
- Pyruvate oxidation, pyruvate => acetyl-CoA (M00307)

## Related pathways
- Glycolysis / Gluconeogenesis; Citrate cycle (TCA cycle); Fatty acid biosynthesis; Alanine, aspartate and glutamate metabolism; Glycine, serine and threonine metabolism; Valine, leucine and isoleucine biosynthesis; Lysine biosynthesis; Glyoxylate and dicarboxylate metabolism; Propanoate metabolism; Butanoate metabolism; Nicotinate and nicotinamide metabolism
